# Base excision repair - Candidatus Arsenophonus lipoptenae
KEGG pathway asy03410
Organism: Candidatus Arsenophonus lipoptenae (Prokaryotes > Bacteria > Enterobacteria > Arsenophonus)
The steps and any description are KEGG's general ones. This genome's genes are matched to them by orthology.
Only part of this genome's gene assignments is listed here.
Class: Genetic Information Processing > Replication and repair

Base excision repair (BER) is the predominant DNA damage repair pathway for the processing of small base lesions, derived from oxidation and alkylation damages. BER is normally defined as DNA repair initiated by lesion-specific DNA glycosylases and completed by either of the two sub-pathways: short-patch BER where only one nucleotide is replaced and long-patch BER where 2-13 nucleotides are replaced. Each sub-pathway of BER relies on the formation of protein complexes that assemble at the site of the DNA lesion and facilitate repair in a coordinated fashion. This process of complex formation appears to provide an increase in specificity and efficiency to the BER pathway, thereby facilitating the maintenance of genome integrity by preventing the accumulation of highly toxic repair intermediates.

Genes:
- xthA (AUT07_00062): Exodeoxyribonuclease III [K01142; EC 3.1.11.2]
- ligA (AUT07_00033): DNA ligase [K01972; EC 6.5.1.2]
- polA (AUT07_00195): DNA polymerase I [K02335; EC 2.7.7.7]
- ung (AUT07_00481): Uracil-DNA glycosylase [K03648; EC 3.2.2.27]
- mutM (AUT07_00130): Formamidopyrimidine-DNA glycosylase [K10563; EC 3.2.2.23, 4.2.99.18]
- nth (AUT07_00051): Endonuclease III [K10773; EC 3.2.2.-, 4.2.99.18]
